One subsystem of EMBL GEMs Pseudonocardia acaciae DSM 45401, a genome-scale metabolic model of Pseudonocardia acaciae DSM 45401: 3 reactions and 2 genes.
The model file names no subsystems; reactions are grouped by the subsystem or pathway that their identifiers have in BiGG, VMH, KEGG or MetaCyc, so a group may be only a fragment of its pathway.

1. Dehydrogluconokinase, EC 2.7.1.13
   ATP + 2 H+ + 2-Dehydro-D-gluconate → ADP + 6-Phospho-2-dehydro-D-gluconate  (cytosol)
   Genes: WP_028925150.1

2. Phosphogluconate 2 dehydrogenase, EC 1.1.1.43
   NADPH + 6-Phospho-2-dehydro-D-gluconate ⇌ 6-Phospho-D-gluconate + 2 H+ + NADP+  (cytosol)
   Genes: WP_028921892.1

3. GADktpp, EC 1.1.99.3
   FAD [cytosol] + D-Gluconate [periplasm] ⇌ FADH2 [cytosol] + 2-Dehydro-D-gluconate [periplasm]

Genes: WP_028925150.1, WP_028921892.1

Subsystem: Glycolysis